Pathway: Ribosome - Salvelinus sp. IW2-2015 (Arctic char)
KEGG pathway salp03010
Organism: Salvelinus sp. IW2-2015 (Arctic char) (Eukaryotes > Animals > Fishes > other Teleostei)
Projected from a reference pathway through KEGG orthologs, so not all of it need apply to this organism.
Class: Genetic Information Processing > Translation

Genes
* 112076326: large subunit 5.8S ribosomal RNA [K01986]
* 112072348: large subunit ribosomal protein L1 [K02863]
* mrpl10 (111978031): large subunit ribosomal protein L10 [K02864]
* 111963245: 60S ribosomal protein L10a [K02865]
* 111982362: large subunit ribosomal protein L10e [K02866]
* mrpl11 (111965688): large subunit ribosomal protein L11 [K02867]
* 112080539: LOW QUALITY PROTEIN: 60S ribosomal protein L11-like isoform X1 [K02868]
* rpl12 (112080628): large subunit ribosomal protein L12e [K02870]
* 112068086: 60S ribosomal protein L13a-like [K02872]
* mrpl14 (112073033): large subunit ribosomal protein L14 [K02874]
* 111953419: 39S ribosomal protein L15, mitochondrial [K02876]
* 111973229: 39S ribosomal protein L15, mitochondrial [K02876]
* 111955822: 60S ribosomal protein L15 [K02877]
* mrpl16 (112079513): large subunit ribosomal protein L16 [K02878]
* mrpl18 (111965626): large subunit ribosomal protein L18 [K02881]
* rpl18a (112078779): large subunit ribosomal protein L18Ae [K02882]
* rpl18 (112073211): 60S ribosomal protein L18 [K02883]
* mrpl19 (111959870): large subunit ribosomal protein L19 [K02884]
* 111978574: 60S ribosomal protein L19 [K02885]
* 111981806: 60S ribosomal protein L19 [K02885]
* mrpl2 (112072393): large subunit ribosomal protein L2 [K02886]
* mrpl20 (111967339): large subunit ribosomal protein L20 [K02887]
* 111953738: large subunit ribosomal protein L21e [K02889]
* rpl21 (111972827): large subunit ribosomal protein L21e [K02889]
* mrpl22 (111981776): large subunit ribosomal protein L22 [K02890]
* 111966306: 60S ribosomal protein L22 [K02891]
* mrpl23 (111961992): large subunit ribosomal protein L23 [K02892]
* rpl23a (112075625): large subunit ribosomal protein L23Ae [K02893]
* mrpl24 (111955287): large subunit ribosomal protein L24 [K02895]
* 111955496: large subunit ribosomal protein L24 [K02895]
* 111967208: 60S ribosomal protein L26 [K02898]
* 112073817: 60S ribosomal protein L26 [K02898]
* mrpl28 (111949904): large subunit ribosomal protein L28 [K02902]
* mrpl3 (112068881): large subunit ribosomal protein L3 [K02906]
* mrpl30 (111959460): large subunit ribosomal protein L30 [K02907]
* mrpl32 (112068961): large subunit ribosomal protein L32 [K02911]
* 112071186: 60S ribosomal protein L32-like [K02912]
* 112068329: large subunit ribosomal protein L33 [K02913]
* mrpl33 (112068771): large subunit ribosomal protein L33 [K02913]
* mrpl35 (111968683): large subunit ribosomal protein L35 [K02916]
* rpl35a (111949428): 60S ribosomal protein L35a [K02917]
* 111974845: 60S ribosomal protein L35 [K02918]
* 111955197: 39S ribosomal protein L36, mitochondrial [K02919]
* 111956146: 39S ribosomal protein L36, mitochondrial [K02919]
* 111971434: large subunit ribosomal protein L36e [K02920]
* rpl36 (111975989): large subunit ribosomal protein L36e [K02920]
* 111978593: large subunit ribosomal protein L38e [K02923]
* rpl38 (112081289): large subunit ribosomal protein L38e [K02923]
* mrpl4 (111982404): large subunit ribosomal protein L4 [K02926]
* 111952394: ubiquitin-60S ribosomal protein L40 [K02927]
* 111956783: ubiquitin-60S ribosomal protein L40 [K02927]
* 111976039: ubiquitin-60S ribosomal protein L40 [K02927]
* 111979405: ubiquitin-60S ribosomal protein L40 [K02927]
* 111956385: 60S ribosomal protein L5 isoform X1 [K02932]
* 111972366: 60S ribosomal protein L5 [K02932]
* 111975456: 60S ribosomal protein L5 [K02932]
* 111979174: 60S ribosomal protein L5 [K02932]
* mrpl12 (112078872): large subunit ribosomal protein L7/L12 [K02935]
* rpl7a (111961870): 60S ribosomal protein L7a [K02936]
* rpl7 (112072093): large subunit ribosomal protein L7e [K02937]
* 112073129: large subunit ribosomal protein L7e [K02937]
* mrpl9 (111955338): large subunit ribosomal protein L9 [K02939]
* rpl9 (112078496): large subunit ribosomal protein L9e [K02940]
* 111970274: 60S acidic ribosomal protein P0 [K02941]
* rplp1 (111955028): 60S acidic ribosomal protein P1 [K02942]
* mrps10 (111973343): small subunit ribosomal protein S10 [K02946]
* 111981209: 40S ribosomal protein S11 [K02949]
* mrps14 (111956840): small subunit ribosomal protein S14 [K02954]
* rps15a (112078335): small subunit ribosomal protein S15Ae [K02957]
* 111957125: 40S ribosomal protein S15 [K02958]
* mrps17 (111951203): small subunit ribosomal protein S17 [K02961]
* 111954510: small subunit ribosomal protein S18 [K02963]
* mrps18c (111961405): small subunit ribosomal protein S18 [K02963]
* 111972911: small subunit ribosomal protein S18 [K02963]
* rps19 (112071818): 40S ribosomal protein S19 [K02966]
* 112076597: 40S ribosomal protein S19 [K02966]
* rps20 (111953704): small subunit ribosomal protein S20e [K02969]
* mrps21 (111955285): small subunit ribosomal protein S21 [K02970]
* rps21 (112074949): small subunit ribosomal protein S21e [K02971]
* 111976451: 40S ribosomal protein S23 [K02973]
* 111966805: small subunit ribosomal protein S26e [K02976]
* rps26 (111976994): small subunit ribosomal protein S26e [K02976]
* 111951632: ubiquitin-40S ribosomal protein S27a [K02977]
* 111978248: ubiquitin-40S ribosomal protein S27a [K02977]
* 112078775: 40S ribosomal protein S27-like [K02978]
* 111979711: 40S ribosomal protein S28 [K02979]
* 112068314: 40S ribosomal protein S29-like [K02980]
* 112073293: 40S ribosomal protein S2 [K02981]
* 111954218: ubiquitin-like protein FUBI [K02983]
* faub (111964193): uncharacterized protein LOC111964193 [K02983]
* 112068310: ubiquitin-like protein FUBI [K02983]
* rps3 (111959632): 40S ribosomal protein S3 [K02985]
* 111982769: 40S ribosomal protein S3 [K02985]
* rps4x (111951981): small subunit ribosomal protein S4e [K02987]
* 112076260: small subunit ribosomal protein S4e [K02987]
* mrps5 (111977863): small subunit ribosomal protein S5 [K02988]
* mrps6 (112070554): small subunit ribosomal protein S6 [K02990]
* 111971515: small subunit ribosomal protein S6e [K02991]
* 112072530: small subunit ribosomal protein S6e [K02991]
* mrps7 (111981155): small subunit ribosomal protein S7 [K02992]
* rps7 (111954304): small subunit ribosomal protein S7e [K02993]
* mrps9 (112074048): small subunit ribosomal protein S9 [K02996]
* rps9 (112072287): small subunit ribosomal protein S9e [K02997]
* 112078194: small subunit ribosomal protein S9e [K02997]
* 112080317: 40S ribosomal protein SA-like [K02998]
* 112080319: 40S ribosomal protein SA-like [K02998]
* mrpl58 (111967853): peptidyl-tRNA hydrolase ICT1, mitochondrial [K15033; EC 3.1.1.29]
* mrps18b (111955747): small subunit ribosomal protein S18b, mitochondrial [K16174]
* 112070960: 28S ribosomal protein S22, mitochondrial-like [K17401]
* mrps25 (111976827): small subunit ribosomal protein S25 [K17404]
* mrps26 (112073099): small subunit ribosomal protein S26 [K17405]
* 111961060: small subunit ribosomal protein S28 [K17407]
* 112079239: small subunit ribosomal protein S29 [K17408]
* mrps30 (111974175): small subunit ribosomal protein S30 [K17409]
* mrps31 (111950521): small subunit ribosomal protein S31 [K17410]
* mrps33 (112078378): small subunit ribosomal protein S33 [K17411]
* mrps34 (111981537): small subunit ribosomal protein S34 [K17412]
* mrps35 (111962225): small subunit ribosomal protein S35 [K17413]
* kgd4 (111957717): 28S ribosomal protein S36, mitochondrial isoform X1 [K17414]
* mrpl37 (111979171): large subunit ribosomal protein L37 [K17418]
* mrpl38 (111977686): large subunit ribosomal protein L38 [K17419]
* mrpl39 (111971026): large subunit ribosomal protein L39 [K17420]
* mrpl42 (111981889): large subunit ribosomal protein L42 [K17423]
* mrpl43 (111977729): large subunit ribosomal protein L43 [K17424]
* mrpl46 (112075462): large subunit ribosomal protein L46 [K17427]
* 111952835: 39S ribosomal protein L47, mitochondrial [K17428]
* 111951157: large subunit ribosomal protein L49 [K17430]
* mrpl51 (112071695): large subunit ribosomal protein L51 [K17432]
* mrpl55 (111971360): large subunit ribosomal protein L55 [K17436]
* ptcd3 (111967308): pentatricopeptide repeat domain-containing protein 3 (small subunit ribosomal protein S39) [K17659]
